Organism: Rubrivivax rivuli. Proteins placed by automatic annotation (unreviewed entries).

Other members. Genes: efp (EOE66_14420, A0A437RF29)

Pathway: polypeptide chain elongation (protein biosynthesis) in Rubrivivax rivuli.
